Adenosylcobalamin biosynthesis in Novosphingobium subterraneum

Class: Cofactor biosynthesis. Proteins placed by automatic annotation (unreviewed entries).

Sub-pathway: cob(II)yrinate a,c-diamide from sirohydrochlorin (anaerobic route)
Step 10 of 10: cobyrinate a,c-diamide synthase (glutamine-hydrolyzing) (EC 6.3.5.11). Genes: cbiA (NJ75_00024, A0A0B8ZS70)
  cob(II)yrinate + 2 L-glutamine + 2 ATP + 2 H2O = cob(II)yrinate a,c diamide + 2 L-glutamate + 2 ADP + 2 phosphate + 2 H(+) [RHEA:26289]

Sub-pathway: adenosylcobalamin from cob(II)yrinate a,c-diamide
Step 2 of 7: corrinoid adenosyltransferase (EC 2.5.1.17). Genes: NJ75_01753 (A0A0B9AC59), NJ75_00027 (A0A0B9AJ24)
  2 cob(II)alamin + reduced [electron-transfer flavoprotein] + 2 ATP = 2 adenosylcob(III)alamin + 2 triphosphate + oxidized [electron-transfer flavoprotein] + 3 H(+) [RHEA:28671]
  2 cob(II)yrinate a,c diamide + reduced [electron-transfer flavoprotein] + 2 ATP = 2 adenosylcob(III)yrinate a,c-diamide + 2 triphosphate + oxidized [electron-transfer flavoprotein] + 3 H(+) [RHEA:11528]
Step 5 of 7: adenosylcobinamide-phosphate guanylyltransferase (EC 2.7.7.62); adenosylcobinamide kinase (EC 2.7.1.156). Genes: NJ75_00036 (A0A0B9AF80)
  adenosylcob(III)inamide phosphate + GTP + H(+) = adenosylcob(III)inamide-GDP + diphosphate [RHEA:22712]
  adenosylcob(III)inamide + GTP = adenosylcob(III)inamide phosphate + GDP + H(+) [RHEA:15765]
  adenosylcob(III)inamide + ATP = adenosylcob(III)inamide phosphate + ADP + H(+) [RHEA:15769]
Step 7 of 7: adenosylcobinamide-GDP ribazoletransferase (EC 2.7.8.26). Genes: cobS (NJ75_00032, A0A0B8ZSW9)
  alpha-ribazole 5'-phosphate + adenosylcob(III)inamide-GDP = adenosylcob(III)alamin 5'-phosphate + GMP + H(+) [RHEA:23560]
  alpha-ribazole + adenosylcob(III)inamide-GDP = adenosylcob(III)alamin + GMP + H(+) [RHEA:16049]

Not placed at a step:
Other members. Genes: NJ75_00019 (A0A0B8ZS67), cobD (NJ75_00034, A0A0B8ZS78), NJ75_00017 (A0A0B8ZSU8), NJ75_00021 (A0A0B8ZTL8), cobQ_1 (NJ75_00035, A0A0B9A1U1), NJ75_00018 (A0A0B9A2H5), NJ75_00023 (A0A0B9A2I1)
